Pathway: Chloroalkane and chloroalkene degradation - Maridesulfovibrio salexigens
KEGG pathway dsa00625
Organism: Maridesulfovibrio salexigens (Prokaryotes > Bacteria > Thermodesulfobacteriota > Maridesulfovibrio)
Genes are placed on KEGG's reference pathway by orthology. The organism may not use every step.
Class: Metabolism > Xenobiotics biodegradation and metabolism

Reactions:
trans-3-Chloro-2-propene-1-ol => trans-3-Chloroallyl aldehyde. trans-3-Chloro-2-propene-1-ol + NAD+ <=> trans-3-Chloroallyl aldehyde + NADH + H+ (R05233, EC 1.1.1.1). Catalysed by alcohol dehydrogenase: Desal_0289, Desal_1318; alcohol dehydrogenase: Desal_0284.
cis-3-Chloro-2-propene-1-ol => cis-3-Chloroallyl aldehyde. cis-3-Chloro-2-propene-1-ol + NAD+ <=> cis-3-Chloroallyl aldehyde + NADH + H+ (R05234, EC 1.1.1.1). Catalysed by alcohol dehydrogenase: Desal_0289, Desal_1318; alcohol dehydrogenase: Desal_0284.
Acetylene => Ethylene. Acetylene + Reduced ferredoxin + 2 H+ + ATP + H2O <=> Ethylene + Oxidized ferredoxin + ADP + Orthophosphate (R05496, EC 1.18.6.1). Catalysed by nitrogenase molybdenum-iron protein alpha chain: Desal_0444; nitrogenase iron protein NifH: Desal_0447; nitrogenase molybdenum-iron protein beta chain: Desal_0443.
